# Propanoate metabolism - Tundrisphaera macrotermitis
KEGG pathway tud00640
Organism: Tundrisphaera macrotermitis (Prokaryotes > Bacteria > Planctomycetota > Tundrisphaera)
Derived from the reference map by orthology, which does not show that the pathway is active here.
Only part of this genome's gene assignments is listed here.
Class: Metabolism > Carbohydrate metabolism

[Reactions]
  Propanoyl phosphate <=> Propanoyl-CoA. Propanoyl-CoA + Orthophosphate <=> Propanoyl phosphate + CoA (R00921, EC 2.3.1.8). Catalysed by putative phosphotransacetylase: pduL (TA3x_004839).
